Anaplerotic Reactions in Nocardioides alkalitolerans DSM 16699
Subsystem of EMBL GEMs Nocardioides alkalitolerans DSM 16699, a genome-scale metabolic model of Nocardioides alkalitolerans DSM 16699. It holds 6 reactions and 6 genes.
The model file names no subsystems; reactions are grouped by the subsystem or pathway that their identifiers have in BiGG, VMH, KEGG or MetaCyc, so a group may be only a fragment of its pathway.

- Acetyl-CoA + Glyoxylate + H2O => CoA + H+ + L-Malate in the cytosol. Malate synthase (EC 2.3.3.9), no gene assigned.
- L-Malate + NAD+ => CO2 + NADH + Pyruvate in the cytosol. Malic enzyme (NAD) (EC 1.1.1.39), encoded by WP_028471888.1.
- L-Malate + NADP+ => CO2 + NADPH + Pyruvate in the cytosol. Malic enzyme (NADP) (EC 1.1.1.40), encoded by WP_028471888.1 or WP_028474497.1.
- H2O + Diphosphate => H+ + 2 Phosphate in the cytosol. Inorganic diphosphatase (EC 3.6.1.1), encoded by WP_028473980.1 or WP_028474754.1.
- H2O + Inorganic triphosphate => H+ + Phosphate + Diphosphate in the cytosol. Inorganic triphosphatase (EC 3.6.1.25), encoded by WP_028474754.1.
- ATP + Oxaloacetate => ADP + CO2 + Phosphoenolpyruvate in the cytosol. Phosphoenolpyruvate carboxykinase (EC 4.1.1.49), encoded by WP_028474584.1 or WP_084541591.1.